phytosterol biosynthesis (plants)

Organism: Capsella grandiflora
Source: CgrandifloraCyc enzyme list, placed on PMN pathways by enzyme name (computationally predicted pathway/genome database)

Identifier: PWY-2541
Pathway class: Triterpenoid Biosynthesis; Sterol Biosynthesis
Sub-pathways: epoxysqualene biosynthesis
Linked pathways: (2E,6E)-farnesyl diphosphate -> trans, trans-farnesyl diphosphate biosynthesis; campesterol -> brassinosteroid biosynthesis II -> brassinosteroid biosynthesis I
Evidence in the reference record: experimental
References: PMID 15377227, 9927639, 15078327, 10356290, 12215500, 11319028, 12100483

Summary (from the reference record of this pathway):
General Background Sterols are isoprenoid-derived molecules that have essential functions in eukaryotes in general, and in higher plants in particular. In vertebrates cholesterol is by far the major sterol, whereas a mixture of various sterols is present in higher plants: sitosterol (usually predominant), stigmasterol, campesterol, isofucosterol, brassicasterol and cholesterol. Sterols are present in three forms: free sterols (the major form with a free 3β-hydroxyl), steryl esters and steryl glucosides. Free sterols are integral components of the membrane lipid bilayer and thus interact with some molecular species of phosphoglycero(sphingo) lipids. The extent of this interaction plays a functional role in the regulation of membrane fluidity and permeability. Sterols have also been shown to play important roles in embryonic development of vertebrates and the formation of membrane microdomains (rafts), which may constitute signaling centers for multiple pathways [PMID 11278759]. Finally, sterols are precursors of compounds with a high physiological activity such as brassinosteroids, an important class of plant hormones involved in growth and development [PMID 8602526], ecdysteroids in invertebrates [PMID 7791536] and plants, and antheridiol and oogoniols, sexual pheromones of aquatic fungi belonging to the saprolegniale class [PMID 1913877]. In plants: The sterol biosynthesis pathway is essentially linear until reaching 24-methylene lophenol, with a bifurcation downstream of this compound that results in two main pathways leading to 24-methyl- and 24-ethyl-sterols. The simplicity of this pathway is essentially due to i) the relatively high substrate specificity of most enzymes from the postsqualene segment of the biosynthetic chain and ii) to the channeling of substrates/products through microdomains of the endoplasmic reticulum [PMID 15377227]. A number of minor sterols have been detected suggesting that in addition to the main sterol biosynthesis pathway depicted here a number of side pathways exist. Those compounds remain largely undetected until sterol biosynthesis inhibitors are used or genes encoding various enzymes of the biosynthesis pathways are mutated. Our knowledge of the sterol biosynthesis pathway in plants results largely from the study of Arabidopsis thaliana mutants and through detecting the accumulated intermediates and/or functional complementation of the mutant phenotypes with wild type genes. Key Notes on the Enzymes: i) Of the many enzymes involved in the sterol biosynthesis pathway, very few have been purified to homogeneity. Nonetheless many genes encoding those proteins have been cloned in Arabidopsis and have been expressed in heterologous systems where the substrate specificity of the corresponding enzymes has been assessed (see individual comments on particular enzymes). ii) One of the major rate-limiting steps of this pathway is the C-24 methylation of cycloartenol catalyzed by sterol methyltransferases 1 (SMT1). iii) The obtusifoliol 14α-demethylase OBT14DM (CYP51) from Zea mays (corn) has been described as a major potential herbicide target.

Steps:
[epoxysqualene biosynthesis]
1. 2 (2E,6E)-farnesyl diphosphate + NAD(P)H + H+ <=> squalene + 2 diphosphate + NAD(P)+ (EC 2.5.1.21; RXN-13162)
   enzyme: squalene synthase, encoded by Cagra.2350s0014, Cagra.2350s0015
2. squalene + dioxygen + a reduced [NADPH-hemoprotein reductase] => (3S)-2,3-epoxy-2,3-dihydrosqualene + H2O + an oxidized [NADPH-hemoprotein reductase] (EC 1.14.14.17; SQUALENE-MONOOXYGENASE-RXN)
   enzyme: squalene,NADPH:oxygen oxidoreductase (2,3-epoxidizing), encoded by Cagra.8922s0003, Cagra.8922s0004, Cagra.8922s0005, Cagra.8922s0006, Cagra.9757s0011, Cagra.2151s0009, Cagra.4290s0004
3. (3S)-2,3-epoxy-2,3-dihydrosqualene => cycloartenol (EC 5.4.99.8; CYCLOARTENOL-SYNTHASE-RXN)
   enzyme: cycloartenol synthase, encoded by Cagra.17390s0001
4. S-adenosyl-L-methionine + cycloartenol => H+ + S-adenosyl-L-homocysteine + 24-methylenecycloartanol (EC 2.1.1.41; RXN-4021)
   no enzyme is linked to this step in the database
5. 24-methylenecycloartanol + NADH + dioxygen + H+ => 4α-hydroxymethyl,4β,14α-dimethyl-9β,19-cyclo-5α-ergost-24(24^1)-en-3β-ol + NAD+ + H2O (EC 1.14.13; RXN-11926)
   no enzyme is linked to this step in the database
6. 4α-hydroxymethyl,4β,14α-dimethyl-9β,19-cyclo-5α-ergost-24(24^1)-en-3β-ol + NADH + dioxygen + H+ => 4α-formyl,4β,14α-dimethyl-9β,19-cyclo-5α-ergost-24(24^1)-en-3β-ol + NAD+ + 2 H2O (EC 1.14.13; RXN-11925)
   no enzyme is linked to this step in the database
7. 4α-formyl,4β,14α-dimethyl-9β,19-cyclo-5α-ergost-24(24^1)-en-3β-ol + NADH + dioxygen => 4α-carboxy-4β,14α-dimethyl-9β,19-cyclo-5α-ergost-24(24^1)-en-3β-ol + NAD+ + H2O (EC 1.14.13; RXN-11927)
   no enzyme is linked to this step in the database
8. 4α-carboxy-4β,14α-dimethyl-9β,19-cyclo-5α-ergost-24(24^1)-en-3β-ol + NAD+ => cycloeucalenone + NADH + CO2 (EC 1.1.1.eh; RXN-11928)
   no enzyme is linked to this step in the database
9. cycloeucalenone + NADPH + H+ => cycloeucalenol + NADP+ (EC 1.1.1.270; RXN-11929)
   no enzyme is linked to this step in the database
10. cycloeucalenol => obtusifoliol (EC 5.5.1.9; CYCLOEUCALENOL-CYCLOISOMERASE-RXN)
   enzyme: cycloeucalenol isomerase, encoded by Cagra.0888s0010
11. obtusifoliol + 3 dioxygen + 3 reduced [NADPH-hemoprotein reductase] => 4α-methyl-5α-ergosta-8,14,24(28)-trien-3β-ol + formate + 4 H2O + 3 oxidized [NADPH-hemoprotein reductase] + H+ (EC 1.14.14.154; 1.14.13.70-RXN)
   no enzyme is linked to this step in the database
12. 4α-methyl-5α-ergosta-8,14,24(28)-trien-3β-ol + NADPH + H+ => 4α-methyl-5α-ergosta-8,24-dien-3β-ol + NADP+ (EC 1.3.1.70; RXN-4144)
   no enzyme is linked to this step in the database
13. 4α-methyl-5α-ergosta-8,24-dien-3β-ol => 24-methylenelophenol (EC 5.3.3.5; RXN-4161)
   no enzyme is linked to this step in the database
14. S-adenosyl-L-methionine + 24-methylenelophenol => H+ + 24-ethylidenelophenol + S-adenosyl-L-homocysteine (EC 2.1.1.143; 2.1.1.143-RXN)
   enzyme: sterol 24C methyltransferase, encoded by Cagra.2625s0018, Cagra.1136s0010, Cagra.0799s0080
15. 24-ethylidenelophenol + NADH + dioxygen + H+ => 4α-hydroxymethyl-stigmasta-7,24(24^1)-dien-3β-ol + NAD+ + H2O (EC 1.14.13; RXN-11935)
   no enzyme is linked to this step in the database
16. 4α-hydroxymethyl-stigmasta-7,24(24^1)-dien-3β-ol + NADH + dioxygen + H+ => 4α-formyl-stigmasta-7,24(24^1)-dien-3β-ol + NAD+ + 2 H2O (EC 1.14.13; RXN-11936)
   no enzyme is linked to this step in the database
17. 4α-formyl-stigmasta-7,24(24^1)-dien-3β-ol + NADH + dioxygen => 4α-carboxy-stigmasta-7,24(24^1)-dien-3β-ol + NAD+ + H2O (EC 1.14.13; RXN-11937)
   no enzyme is linked to this step in the database
18. 4α-carboxy-stigmasta-7,24(24^1)-dien-3β-ol + NAD+ => avenastenone + NADH + CO2 (EC 1.1.1.eh; RXN-11938)
   no enzyme is linked to this step in the database
19. avenastenone + NADPH + H+ => avenasterol + NADP+ (EC 1.1.1.270; RXN-11939)
   no enzyme is linked to this step in the database
20. avenasterol + 2 ferrocytochrome b5 + dioxygen + 2 H+ => 5-dehydroavenasterol + 2 ferricytochrome b5 + 2 H2O (EC 1.14.19.20; RXN-4209)
   no enzyme is linked to this step in the database
21. 5-dehydroavenasterol + NADPH + H+ => isofucosterol + NADP+ (EC 1.3.1.21; RXN-4210)
   no enzyme is linked to this step in the database
22. isofucosterol => Δ24-25-sitosterol (RXN-4221)
   no enzyme is linked to this step in the database
23. Δ24-25-sitosterol + H+ + NADPH => sitosterol + NADP+ (RXN-4224)
   no enzyme is linked to this step in the database
24. sitosterol + a reduced [NADPH-hemoprotein reductase] + dioxygen => stigmasterol + an oxidized [NADPH-hemoprotein reductase] + 2 H2O (EC 1.14.19.41; RXN-4243)
   enzyme: C-22 sterol desaturase, encoded by Cagra.7352s0001, Cagra.7352s0002, Cagra.1960s0002
25. 24-methylenelophenol + dioxygen + NADH + H+ => 4α-hydroxymethyl-ergosta-7,24(24^1)-dien-3β-ol + NAD+ + H2O (EC 1.14.13; RXN-11930)
   no enzyme is linked to this step in the database
   follows step 13
26. 4α-hydroxymethyl-ergosta-7,24(24^1)-dien-3β-ol + dioxygen + NADH + H+ => 4α-formyl-ergosta-7,24(24^1)-dien-3β-ol + NAD+ + 2 H2O (EC 1.14.13; RXN-11931)
   no enzyme is linked to this step in the database
27. 4α-formyl-ergosta-7,24(24^1)-dien-3β-ol + dioxygen + NADH => 4α-carboxy-ergosta-7,24(24^1)-dien-3β-ol + NAD+ + H2O (EC 1.14.13; RXN-11932)
   no enzyme is linked to this step in the database
28. 4α-carboxy-ergosta-7,24(24^1)-dien-3β-ol + NAD+ => episterone + NADH + CO2 (EC 1.1.1.eh; RXN-11933)
   no enzyme is linked to this step in the database
29. episterone + NADPH + H+ => episterol + NADP+ (EC 1.1.1; RXN-11934)
   no enzyme is linked to this step in the database
30. episterol + dioxygen + 2 ferrocytochrome b5 + 2 H+ => ergosta-5,7,24(28)-trien-3β-ol + 2 H2O + 2 ferricytochrome b5 (EC 1.14.19.20; RXN3O-218)
   enzyme: epi-sterol-desaturase, encoded by Cagra.1194s0043, Cagra.1194s0044, Cagra.1194s0045
31. ergosta-5,7,24(28)-trien-3β-ol + NADPH + H+ => 24-methylenecholesterol + NADP+ (EC 1.3.1.21; RXN-707)
   no enzyme is linked to this step in the database
32. 24-methylenecholesterol => 24-methyldesmosterol (RXN-4222)
   no enzyme is linked to this step in the database
33. 24-methyldesmosterol + a reduced two electron carrier => 24-epi-campesterol + an oxidized electron carrier (EC 1.3; RXN-8353)
   no enzyme is linked to this step in the database
34. 24-epi-campesterol + NADPH + H+ + dioxygen => brassicasterol + NADP+ + 2 H2O (EC 1.14.19.41; RXN-8352)
   no enzyme is linked to this step in the database
35. H+ + 24-methyldesmosterol + NADPH => campesterol + NADP+ (EC 1.3; RXN-708)
   no enzyme is linked to this step in the database
   follows step 32
36. campesterol + NADP+ => H+ + crinosterol + NADPH (EC 1.3.1; RXN-4242)
   no enzyme is linked to this step in the database

Genes (20): Cagra.2350s0014, Cagra.2350s0015, Cagra.8922s0003, Cagra.8922s0004, Cagra.8922s0005, Cagra.8922s0006, Cagra.9757s0011, Cagra.2151s0009, Cagra.4290s0004, Cagra.17390s0001, Cagra.0888s0010, Cagra.2625s0018, Cagra.1136s0010, Cagra.0799s0080, Cagra.7352s0001, Cagra.7352s0002, Cagra.1960s0002, Cagra.1194s0043, Cagra.1194s0044, Cagra.1194s0045
